Ralb
Organism: Rattus norvegicus (translated from human by orthology)
Identifier: P36860
Protein name: Ras-related protein Ral-B

Regulation collected from pathway and interaction resources:
- Cdk5 (Cyclin-dependent kinase 5) activates Ralb [SPIKE; PMID 20484029]
- Myc (Myc proto-oncogene protein) inhibits Ralb [SPIKE; PMID 17093053]
- Prkca acts on Ralb [PhosphoSite, SIGNOR, iPTMnet; PMID 20940393]
- Signalling regulators without a cited paper, each activates Ralb: Cxcl12, Cxcr4 [Wang]; Ralgds [KEGG-MEDICUS, Wang]; Smo [Cui2007, Wang]
- Phosphorylation at Ser198 by Prkca [SIGNOR; PMID 20940393]; Prkca [PhosphoSite, SIGNOR; PMID 20940393]
- Binding partners, no direction known: A0A8I6B409 [HPRD, Lit-BM-17, SPIKE; PMID 12034722, 16189514]; Calm1 [HPRD, Lit-BM-17, SPIKE; PMID 12034722, 16189514]; Calm2 [HPRD, Lit-BM-17, SPIKE; PMID 12034722, 16189514]; Calm2-ps2 [HPRD, Lit-BM-17, SPIKE; PMID 12034722, 16189514]; Exoc2 [HINT, InnateDB, Lit-BM-17; PMID 14525976, 17018283, 24056301, 21241894, 27173435]; Exoc8 [HINT, Lit-BM-17; PMID 14525976, 33961781, 21241894, 24056301, 27173435]; Notch1 [Cui2007, Wang]; Ralb [HINT, NetPath; PMID 33214225, 9422736]; Reps1 [HPRD, SPIKE; PMID 9422736, 16189514]; Ski [Cui2007, Wang]; Smad2 [Cui2007, Wang]; Stk36 [Cui2007, Wang]; Sufu [Cui2007, Wang]; Ube2d3 [Cui2007, Wang]